# ABC transporters - Achromobacter mucicolens
KEGG pathway amui02010
Organism: Achromobacter mucicolens (Prokaryotes > Bacteria > Betaproteobacteria > Achromobacter)
The steps and any description are KEGG's general ones. This genome's genes are matched to them by orthology.
Only part of this genome's gene assignments is listed here.
Class: Environmental Information Processing > Membrane transport

[Interactions and regulation (reference wiring, genes placed by orthology)]
Sulfate/Thiosulfate is linked to the complex of PE062_03885 [cysA] + cysW + cysT (relation type not given).
Orthophosphate is linked to the complex of pstB + pstA + pstC + pstS (relation type not given).
Nitrate/Nitrite/Cyanate is linked to the complex of PE062_15535 [nrtC]/PE062_17175 [nrtC] + ntrB + PE062_15525 [nrtA]/PE062_17185 [nrtA] (relation type not given).
L-Glutamine is linked to the complex of glnQ + glnP + glnH (relation type not given).
Orthophosphoric monoester is linked to the complex of phnC + phnE + phnD (relation type not given).
Capsular polysaccharide is linked to the complex of PE062_21795 [kpsM] + PE062_21790 [kpsT] + PE062_21785 [kpsE] (relation type not given).
Lipopolysaccharide is linked to the complex of PE062_22975 [wzt] + PE062_22980 [wzm] (relation type not given).
Taurine is linked to the complex of PE062_08105 [tauB] + PE062_06745 [tauC]/PE062_08100 [tauC] + tauA/PE062_06750 [tauA] (relation type not given).
Alkanesulfonate is linked to the complex of PE062_16690 [ssuB]/PE062_23820 [ssuB]/PE062_24150 [ssuB] + PE062_16685 [ssuC]/PE062_23825 [ssuC]/PE062_24145 [ssuC] + PE062_16695 [ssuA]/PE062_23815 [ssuA]/PE062_24155 [ssuA] (relation type not given).
L-Glutamate/L-Aspartate is linked to the complex of PE062_23905 [gltL] + PE062_23895 [gltJ] + PE062_23900 [gltK] + PE062_23890 [gltI] (relation type not given).
Fe3+ is linked to the complex of PE062_04195 [afuC] group (PE062_04195 [afuC], PE062_09275 [afuC], PE062_16625 [afuC], PE062_26645 [afuC]) + PE062_04200 [afuB] group (PE062_04200 [afuB], PE062_09280 [afuB], PE062_16620 [afuB], PE062_26650 [afuB]) + PE062_02420 [afuA] group (PE062_02420 [afuA], PE062_04210 [afuA], PE062_09285 [afuA], PE062_16615 [afuA], PE062_26655 [afuA]) (relation type not given).
Molybdate is linked to the complex of PE062_14020 [modC] + modB + modA (relation type not given).
L-Cystine is linked to the complex of PE062_17705 [tcyC] + PE062_17700 [tcyB] + PE062_17695 [tcyA] (relation type not given).
L-Amino acid is linked to the complex of PE062_10435 [aapP]/PE062_21225 [aapP] + PE062_10430 [aapM]/PE062_21230 [aapM] + PE062_10425 [aapQ]/PE062_11055 [aapQ]/PE062_21235 [aapQ] + PE062_10415 [aapJ] group (PE062_10415 [aapJ], PE062_11050 [aapJ], PE062_16870 [aapJ], PE062_20935 [aapJ], PE062_21240 [aapJ], PE062_22065 [aapJ]) (relation type not given).
Lipoprotein is linked to the complex of PE062_12185 [lolD] + PE062_12190 [lolC_E_F] (relation type not given).
Mannopine is linked to PE062_15750 [attA1] (relation type not given).
Putrescine is linked to the complex of PE062_04930 [potI] + potA + PE062_04915 [potF] + PE062_04925 [potH] (relation type not given).
Lipopolysaccharide is linked to the complex of lptB + lptG + lptF (relation type not given).
Heme is linked to the complex of ccmA + ccmB + ccmC (relation type not given).
Betaine/Choline/L-Proline is linked to the complex of PE062_16080 [proV] + PE062_16085 [proW] + PE062_02820 [proX]/PE062_16090 [proX] (relation type not given).
L-Valine/L-Leucine/L-Isoleucine is linked to the complex of PE062_22705 [livG] group (PE062_22705 [livG], PE062_01265 [livF], PE062_02805 [livF], PE062_02840 [livF], PE062_07160 [livF], PE062_09390 [livF], PE062_12245 [livF], PE062_12690 [livF], PE062_16385 [livF], PE062_16860 [livF], PE062_19160 [livF], PE062_20240 [livF], PE062_21195 [livF], PE062_21305 [livF], PE062_21510 [livF], PE062_22395 [livF], PE062_22440 [livF], PE062_23435 [livF], PE062_26455 [livF], PE062_26880 [livF]) + livG group (livG, PE062_01270 [livG], PE062_02800 [livG], PE062_02845 [livG], PE062_07155 [livG], PE062_12265 [livG], PE062_12695 [livG], PE062_16125 [livG], PE062_16380 [livG], PE062_16855 [livG], PE062_19155 [livG], PE062_20245 [livG], PE062_21190 [livG], PE062_21300 [livG], PE062_21505 [livG], PE062_22390 [livG], PE062_22420 [livG], PE062_22705 [livG], PE062_23430 [livG], PE062_26450 [livG], PE062_26875 [livG]) + PE062_01270 [livG] group (PE062_01270 [livG], PE062_02800 [livG], PE062_16380 [livG], PE062_22390 [livG], PE062_22705 [livG], PE062_16120 [livH], PE062_02825 [livM], PE062_07150 [livM], PE062_09380 [livM], PE062_12255 [livM], PE062_12700 [livM], PE062_16850 [livM], PE062_19150 [livM], PE062_20250 [livM], PE062_21185 [livM], PE062_21295 [livM], PE062_21500 [livM], PE062_22430 [livM], PE062_23445 [livM], PE062_26445 [livM], PE062_26870 [livM]) + livH group (livH, PE062_01275 [livH], PE062_02795 [livH], PE062_02830 [livH], PE062_07145 [livH], PE062_12260 [livH], PE062_12705 [livH], PE062_16120 [livH], PE062_16375 [livH], PE062_16845 [livH], PE062_19145 [livH], PE062_20255 [livH], PE062_21180 [livH], PE062_21290 [livH], PE062_21495 [livH], PE062_22385 [livH], PE062_22425 [livH], PE062_22700 [livH], PE062_23440 [livH], PE062_26440 [livH], PE062_26865 [livH]) + PE062_01280 [livK] group (PE062_01280 [livK], PE062_02790 [livK], PE062_02835 [livK], PE062_03135 [livK], PE062_06675 [livK], PE062_07140 [livK], PE062_09340 [livK], PE062_09370 [livK], PE062_09455 [livK], PE062_12250 [livK], PE062_12640 [livK], PE062_12710 [livK], PE062_16115 [livK], PE062_16370 [livK], PE062_16840 [livK], PE062_18790 [livK], PE062_19140 [livK], PE062_20220 [livK], PE062_20430 [livK], PE062_21010 [livK], PE062_21175 [livK], PE062_21285 [livK], PE062_21490 [livK], PE062_22380 [livK], PE062_22435 [livK], PE062_22695 [livK], PE062_23425 [livK], PE062_26435 [livK], PE062_26530 [livK], PE062_26860 [livK]) (relation type not given).
D-Methionine is linked to the complex of PE062_00215 [metN]/PE062_13725 [metN] + PE062_00220 [metI]/PE062_13720 [metI] + PE062_00225 [metQ] group (PE062_00225 [metQ], PE062_09475 [metQ], PE062_13730 [metQ], PE062_21610 [metQ], PE062_22260 [metQ]) (relation type not given).
Urea is linked to the complex of urtE/PE062_18780 [urtE] + urtD/PE062_18775 [urtD] + urtC/PE062_18770 [urtC] + urtB/PE062_18765 [urtB] + urtA/PE062_18760 [urtA] (relation type not given).
Glutathione is linked to the complex of PE062_03240 [gsiA] + gsiD + gsiC + gsiB (relation type not given).
Phospholipid is linked to the complex of PE062_22875 [mlaF]/PE062_24800 [mlaF] + mlaE/PE062_22880 [mlaE] + PE062_24780 [mlaC] + mlaD/PE062_22870 [mlaD] (relation type not given).
Adenosine/Inosine/Uridine is linked to the complex of PE062_24075 [bmpA] + PE062_24060 [nupC] + PE062_24070 [nupA] + PE062_24065 [nupB] (relation type not given).
Zinc cation is linked to the complex of PE062_10305 [znuC] + PE062_10310 [znuB] + PE062_10300 [znuA] (relation type not given).
Biotin is linked to the complex of PE062_02780 [bioN] + PE062_02775 [bioM] + PE062_02785 [bioY] (relation type not given).
Biotin is linked to PE062_02785 [bioY] (relation type not given).
sn-Glycerol 3-phosphate is linked to the complex of PE062_09345 [ugpC]/PE062_24480 [ugpC] + ugpE/PE062_24465 [ugpE] + ugpA/PE062_24470 [ugpA] + ugpB/PE062_24475 [ugpB] (relation type not given).
Glycerol is linked to the complex of PE062_08715 [glpS] + PE062_08730 [glpQ] + PE062_08725 [glpP] + PE062_08740 [glpV] + PE062_08720 [glpT] (relation type not given).

[Genes]
PE062_01270: branched-chain amino acid ABC transporter ATP-binding protein/permease [K01995, K01998]
PE062_02800: branched-chain amino acid ABC transporter ATP-binding protein/permease [K01995, K01998]
PE062_02845: ABC transporter ATP-binding protein [K01995]
PE062_07155: ABC transporter ATP-binding protein [K01995]
livG (PE062_09385): high-affinity branched-chain amino acid ABC transporter ATP-binding protein LivG [K01995]
PE062_12265: ABC transporter ATP-binding protein [K01995]
PE062_12695: ABC transporter ATP-binding protein [K01995]
PE062_16125: ABC transporter ATP-binding protein [K01995]
PE062_16380: branched-chain amino acid ABC transporter ATP-binding protein/permease [K01995, K01998]
PE062_16855: ABC transporter ATP-binding protein [K01995]
PE062_19155: ABC transporter ATP-binding protein [K01995]
PE062_20245: ATP-binding cassette domain-containing protein [K01995]
PE062_21190: ABC transporter ATP-binding protein [K01995]
PE062_21300: ABC transporter ATP-binding protein [K01995]
PE062_21505: ABC transporter ATP-binding protein [K01995]
PE062_22390: branched-chain amino acid ABC transporter ATP-binding protein/permease [K01995, K01998]
PE062_22420: ABC transporter ATP-binding protein [K01995]
PE062_22705: branched-chain amino acid ABC transporter ATP-binding protein/permease [K01995, K01996, K01998]
PE062_23430: ABC transporter ATP-binding protein [K01995]
PE062_26450: ABC transporter ATP-binding protein [K01995]
PE062_26875: ABC transporter ATP-binding protein [K01995]
PE062_01265: ABC transporter ATP-binding protein [K01996]
PE062_02805: ABC transporter ATP-binding protein [K01996]
PE062_02840: ABC transporter ATP-binding protein [K01996]
PE062_07160: ABC transporter ATP-binding protein [K01996]
PE062_09390: ABC transporter ATP-binding protein [K01996]
PE062_12245: ABC transporter ATP-binding protein [K01996]
PE062_12690: ABC transporter ATP-binding protein [K01996]
PE062_16385: ABC transporter ATP-binding protein [K01996]
PE062_16860: ABC transporter ATP-binding protein [K01996]
PE062_19160: ABC transporter ATP-binding protein [K01996]
PE062_20240: ATP-binding cassette domain-containing protein [K01996]
PE062_21195: ABC transporter ATP-binding protein [K01996]
PE062_21305: ABC transporter ATP-binding protein [K01996]
PE062_21510: ABC transporter ATP-binding protein [K01996]
PE062_22395: ABC transporter ATP-binding protein [K01996]
PE062_22440: ABC transporter ATP-binding protein [K01996]
PE062_23435: ABC transporter ATP-binding protein [K01996]
PE062_26455: ABC transporter ATP-binding protein [K01996]
PE062_26880: ABC transporter ATP-binding protein [K01996]
PE062_01275: branched-chain amino acid ABC transporter permease [K01997]
PE062_02795: branched-chain amino acid ABC transporter permease [K01997]
PE062_02830: branched-chain amino acid ABC transporter permease [K01997]
PE062_07145: branched-chain amino acid ABC transporter permease [K01997]
livH (PE062_09375): high-affinity branched-chain amino acid ABC transporter permease LivH [K01997]
PE062_12260: branched-chain amino acid ABC transporter permease [K01997]
PE062_12705: branched-chain amino acid ABC transporter permease [K01997]
PE062_16120: ABC transporter permease [K01997, K01998]
PE062_16375: branched-chain amino acid ABC transporter permease [K01997]
PE062_16845: branched-chain amino acid ABC transporter permease [K01997]
PE062_19145: branched-chain amino acid ABC transporter permease [K01997]
PE062_20255: branched-chain amino acid ABC transporter permease [K01997]
PE062_21180: branched-chain amino acid ABC transporter permease [K01997]
PE062_21290: branched-chain amino acid ABC transporter permease [K01997]
PE062_21495: branched-chain amino acid ABC transporter permease [K01997]
PE062_22385: branched-chain amino acid ABC transporter permease [K01997]
PE062_22425: branched-chain amino acid ABC transporter permease [K01997]
PE062_22700: branched-chain amino acid ABC transporter permease [K01997]
PE062_23440: branched-chain amino acid ABC transporter permease [K01997]
PE062_26440: branched-chain amino acid ABC transporter permease [K01997]
PE062_26865: branched-chain amino acid ABC transporter permease [K01997]
PE062_02825: branched-chain amino acid ABC transporter permease [K01998]
PE062_07150: branched-chain amino acid ABC transporter permease [K01998]
PE062_09380: high-affinity branched-chain amino acid ABC transporter permease LivM [K01998]
PE062_12255: branched-chain amino acid ABC transporter permease [K01998]
PE062_12700: ABC transporter ATP-binding protein [K01998]
PE062_16850: branched-chain amino acid ABC transporter permease [K01998]
PE062_19150: branched-chain amino acid ABC transporter permease [K01998]
PE062_20250: branched-chain amino acid ABC transporter permease [K01998]
PE062_21185: branched-chain amino acid ABC transporter permease [K01998]
PE062_21295: branched-chain amino acid ABC transporter permease [K01998]
PE062_21500: branched-chain amino acid ABC transporter permease [K01998]
PE062_22430: branched-chain amino acid ABC transporter permease [K01998]
PE062_23445: branched-chain amino acid ABC transporter permease [K01998]
PE062_26445: branched-chain amino acid ABC transporter permease [K01998]
PE062_26870: branched-chain amino acid ABC transporter permease [K01998]
PE062_01280: ABC transporter substrate-binding protein [K01999]
PE062_02790: ABC transporter substrate-binding protein [K01999]
PE062_02835: ABC transporter substrate-binding protein [K01999]
PE062_03135: ABC transporter substrate-binding protein [K01999]
PE062_06675: ABC transporter substrate-binding protein [K01999]
PE062_07140: ABC transporter substrate-binding protein [K01999]
PE062_09340: branched-chain amino acid ABC transporter substrate-binding protein [K01999]
PE062_09370: high-affinity branched-chain amino acid ABC transporter substrate-binding protein [K01999]
PE062_09455: ABC transporter substrate-binding protein [K01999]
PE062_12250: ABC transporter substrate-binding protein [K01999]
PE062_12640: ABC transporter substrate-binding protein [K01999]
PE062_12710: branched-chain amino acid ABC transporter substrate-binding protein [K01999]
PE062_16115: ABC transporter substrate-binding protein [K01999]
PE062_16370: ABC transporter substrate-binding protein [K01999]
PE062_16840: ABC transporter substrate-binding protein [K01999]
PE062_18790: transporter substrate-binding domain-containing protein [K01999]
PE062_19140: ABC transporter substrate-binding protein [K01999]
PE062_20220: ABC transporter substrate-binding protein [K01999]
PE062_20430: ABC transporter substrate-binding protein [K01999]
PE062_21010: ABC transporter substrate-binding protein [K01999]
PE062_21175: ABC transporter substrate-binding protein [K01999]
PE062_21285: branched-chain amino acid ABC transporter substrate-binding protein [K01999]
PE062_21490: ABC transporter substrate-binding protein [K01999]
PE062_22380: ABC transporter substrate-binding protein [K01999]
PE062_22435: ABC transporter substrate-binding protein [K01999]
PE062_22695: ABC transporter substrate-binding protein [K01999]
PE062_23425: substrate-binding domain-containing protein [K01999]
PE062_26435: ABC transporter substrate-binding protein [K01999]
PE062_26530: ABC transporter substrate-binding protein [K01999]
PE062_26860: ABC transporter substrate-binding protein [K01999]
PE062_16080: glycine betaine/L-proline ABC transporter ATP-binding protein [K02000; EC 7.6.2.9]
PE062_16085: proline/glycine betaine ABC transporter permease [K02001]
PE062_02820: ABC transporter substrate-binding protein [K02002]
PE062_16090: ABC transporter substrate-binding protein [K02002]
PE062_04195: putative 2-aminoethylphosphonate ABC transporter ATP-binding protein [K02010; EC 7.2.2.7]
PE062_09275: ABC transporter ATP-binding protein [K02010; EC 7.2.2.7]
PE062_16625: ABC transporter ATP-binding protein [K02010; EC 7.2.2.7]
PE062_26645: ABC transporter ATP-binding protein [K02010; EC 7.2.2.7]
PE062_04200: putative 2-aminoethylphosphonate ABC transporter permease subunit [K02011]
PE062_09280: iron ABC transporter permease [K02011]
PE062_16620: iron ABC transporter permease [K02011]
PE062_26650: iron ABC transporter permease [K02011]
PE062_02420: ABC transporter substrate-binding protein [K02012]
PE062_04210: putative 2-aminoethylphosphonate ABC transporter substrate-binding protein [K02012]
PE062_09285: Fe(3+) ABC transporter substrate-binding protein [K02012]
PE062_16615: extracellular solute-binding protein [K02012]
PE062_26655: ABC transporter substrate-binding protein [K02012]
PE062_14020: ATP-binding cassette domain-containing protein [K02017; EC 7.3.2.5]
modB (PE062_14025): molybdate ABC transporter permease subunit [K02018]
modA (PE062_14030): molybdate ABC transporter substrate-binding protein [K02020]
pstB (PE062_16540): phosphate ABC transporter ATP-binding protein PstB [K02036; EC 7.3.2.1]
pstC (PE062_16550): phosphate ABC transporter permease subunit PstC [K02037]
pstA (PE062_16545): phosphate ABC transporter permease PstA [K02038]
pstS (PE062_16555): phosphate ABC transporter substrate-binding protein PstS [K02040]
phnC (PE062_19525): phosphonate ABC transporter ATP-binding protein [K02041; EC 7.3.2.2]
phnE (PE062_19530): phosphonate ABC transporter, permease protein PhnE [K02042]
phnE (PE062_19535): phosphonate ABC transporter, permease protein PhnE [K02042]
phnD (PE062_19520): phosphate/phosphite/phosphonate ABC transporter substrate-binding protein [K02044]
PE062_03885: sulfate ABC transporter ATP-binding protein [K02045; EC 7.3.2.3]
cysT (PE062_03875): sulfate ABC transporter permease subunit CysT [K02046]
cysW (PE062_03880): sulfate ABC transporter permease subunit CysW [K02047]
PE062_22875: ATP-binding cassette domain-containing protein [K02065]
PE062_24800: ABC transporter ATP-binding protein [K02065]
PE062_22880: ABC transporter permease [K02066]
mlaE (PE062_24795): lipid asymmetry maintenance ABC transporter permease subunit MlaE [K02066]
PE062_22870: MlaD family protein [K02067]
mlaD (PE062_24790): outer membrane lipid asymmetry maintenance protein MlaD [K02067]
PE062_00215: ATP-binding cassette domain-containing protein [K02071]
PE062_13725: ATP-binding cassette domain-containing protein [K02071]
PE062_00220: ABC transporter permease [K02072]
PE062_13720: ABC transporter permease [K02072]
PE062_00225: MetQ/NlpA family ABC transporter substrate-binding protein [K02073]
PE062_09475: MetQ/NlpA family ABC transporter substrate-binding protein [K02073]
PE062_13730: MetQ/NlpA family ABC transporter substrate-binding protein [K02073]
PE062_21610: MetQ/NlpA family ABC transporter substrate-binding protein [K02073]
PE062_22260: MetQ/NlpA family ABC transporter substrate-binding protein [K02073]
ccmA (PE062_06565): heme ABC exporter ATP-binding protein CcmA [K02193; EC 7.6.2.5]
ccmB (PE062_06560): heme exporter protein CcmB [K02194]
ccmC (PE062_06555): heme ABC transporter permease CcmC [K02195]
PE062_17695: amino acid ABC transporter substrate-binding protein [K02424]
PE062_13665: ABC transporter ATP-binding protein/permease [K02471]
PE062_02785: ECF transporter S component [K03523]
PE062_01170: MacB family efflux pump subunit [K05685; EC 7.6.2.-]
ugpB (PE062_09360): sn-glycerol-3-phosphate ABC transporter substrate-binding protein UgpB [K05813]
PE062_24475: ABC transporter substrate-binding protein [K05813]
ugpA (PE062_09355): sn-glycerol-3-phosphate ABC transporter permease UgpA [K05814]
PE062_24470: sugar ABC transporter permease [K05814]
ugpE (PE062_09350): sn-glycerol-3-phosphate ABC transporter permease UgpE [K05815]
PE062_24465: carbohydrate ABC transporter permease [K05815]
PE062_09345: sn-glycerol-3-phosphate import ATP-binding protein UgpC [K05816; EC 7.6.2.10]
PE062_24480: ABC transporter ATP-binding protein [K05816; EC 7.6.2.10]
lptB (PE062_22185): LPS export ABC transporter ATP-binding protein [K06861; EC 7.5.2.5]
lptF (PE062_03125): LPS export ABC transporter permease LptF [K07091]
PE062_24780: ABC transporter substrate-binding protein [K07323]
PE062_24075: BMP family protein [K07335]
PE062_21795: sugar ABC transporter permease [K09688]
PE062_21790: ATPase [K09689; EC 7.6.2.12]
PE062_22980: ABC transporter permease [K09690]
PE062_22975: ABC transporter ATP-binding protein [K09691; EC 7.5.2.14]
PE062_12190: lipoprotein-releasing ABC transporter permease subunit [K09808]
PE062_12185: ATP-binding cassette domain-containing protein [K09810; EC 7.6.2.-]
PE062_21250: permease-like cell division protein FtsX [K09811]
PE062_21245: ATP-binding cassette domain-containing protein [K09812]
PE062_10300: zinc ABC transporter substrate-binding protein [K09815]
PE062_10310: metal ABC transporter permease [K09816]
PE062_10305: metal ABC transporter ATP-binding protein [K09817; EC 7.2.2.20]
PE062_10415: amino acid ABC transporter substrate-binding protein [K09969]
PE062_11050: amino acid ABC transporter substrate-binding protein [K09969]
PE062_16870: amino acid ABC transporter substrate-binding protein [K09969]
PE062_20935: amino acid ABC transporter substrate-binding protein [K09969]
PE062_21240: amino acid ABC transporter substrate-binding protein [K09969]
PE062_22065: amino acid ABC transporter substrate-binding protein [K09969]
PE062_10425: amino acid ABC transporter permease [K09970]
PE062_11055: ABC transporter permease subunit [K09970]
PE062_21235: amino acid ABC transporter permease [K09970]
PE062_10430: amino acid ABC transporter permease [K09971]
PE062_21230: amino acid ABC transporter permease [K09971]
PE062_10435: amino acid ABC transporter ATP-binding protein [K09972; EC 7.4.2.1]
PE062_21225: amino acid ABC transporter ATP-binding protein [K09972; EC 7.4.2.1]
PE062_23890: amino acid ABC transporter substrate-binding protein [K10001]
PE062_23900: ABC transporter permease subunit [K10002]
PE062_23895: amino acid ABC transporter permease [K10003]
PE062_23905: amino acid ABC transporter ATP-binding protein [K10004; EC 7.4.2.1]
PE062_17700: amino acid ABC transporter permease [K10009]
PE062_17705: amino acid ABC transporter ATP-binding protein [K10010; EC 7.4.2.1]
glnH (PE062_09135): glutamine ABC transporter substrate-binding protein GlnH [K10036]
glnP (PE062_09140): glutamine ABC transporter permease GlnP [K10037]
glnQ (PE062_09145): glutamine ABC transporter ATP-binding protein GlnQ [K10038; EC 7.4.2.1]
PE062_21785: sugar ABC transporter [K10107]
PE062_08105: taurine ABC transporter ATP-binding protein [K10831; EC 7.6.2.7]
PE062_04915: polyamine ABC transporter substrate-binding protein [K11073]
PE062_04930: ABC transporter permease subunit [K11074]
PE062_04925: ABC transporter permease subunit [K11075]
potA (PE062_04920): polyamine ABC transporter ATP-binding protein [K11076; EC 7.6.2.16]
PE062_15750: ABC transporter ATP-binding protein [K11080]
msbA (PE062_05105): lipid A export permease/ATP-binding protein MsbA [K11085; EC 7.5.2.6]
lptG (PE062_26625): LPS export ABC transporter permease LptG [K11720]
urtA (PE062_17550): urea ABC transporter substrate-binding protein [K11959]
PE062_18760: transporter substrate-binding protein [K11959]
urtA (PE062_25135): urea ABC transporter substrate-binding protein [K11959]
urtB (PE062_17555): urea ABC transporter permease subunit UrtB [K11960]
PE062_18765: branched-chain amino acid ABC transporter permease [K11960]
urtB (PE062_25140): urea ABC transporter permease subunit UrtB [K11960]
urtC (PE062_17560): urea ABC transporter permease subunit UrtC [K11961]
PE062_18770: branched-chain amino acid ABC transporter permease [K11961]
urtC (PE062_25145): urea ABC transporter permease subunit UrtC [K11961]
urtD (PE062_17565): urea ABC transporter ATP-binding protein UrtD [K11962]
PE062_18775: ATP-binding cassette domain-containing protein [K11962]
urtD (PE062_25150): urea ABC transporter ATP-binding protein UrtD [K11962]
urtE (PE062_17570): urea ABC transporter ATP-binding subunit UrtE [K11963]
PE062_18780: ABC transporter ATP-binding protein [K11963]
urtE (PE062_25155): urea ABC transporter ATP-binding subunit UrtE [K11963]
PE062_05715: type I secretion system permease/ATPase [K12541]
gsiB (PE062_03245): glutathione ABC transporter substrate-binding protein GsiB [K13889]
gsiC (PE062_03250): glutathione ABC transporter permease GsiC [K13890]
gsiD (PE062_03255): glutathione ABC transporter permease GsiD [K13891]
PE062_03240: dipeptide ABC transporter ATP-binding protein [K13892]
PE062_06750: aliphatic sulfonate ABC transporter substrate-binding protein [K15551]
tauA (PE062_08110): taurine ABC transporter substrate-binding protein [K15551]
PE062_06745: ABC transporter permease [K15552]
PE062_08100: ABC transporter permease subunit [K15552]
PE062_16695: ABC transporter substrate-binding protein [K15553]
PE062_23815: ABC transporter substrate-binding protein [K15553]
PE062_24155: ABC transporter substrate-binding protein [K15553]
PE062_16685: ABC transporter permease [K15554]
PE062_23825: ABC transporter permease [K15554]
PE062_24145: ABC transporter permease [K15554]
PE062_16690: ABC transporter ATP-binding protein [K15555; EC 7.6.2.14]
PE062_23820: ABC transporter ATP-binding protein [K15555; EC 7.6.2.14]
PE062_24150: ABC transporter ATP-binding protein [K15555; EC 7.6.2.14]
PE062_15525: CmpA/NrtA family ABC transporter substrate-binding protein [K15576]
PE062_17185: CmpA/NrtA family ABC transporter substrate-binding protein [K15576]
ntrB (PE062_15530): nitrate ABC transporter permease [K15577]
ntrB (PE062_17180): nitrate ABC transporter permease [K15577]
PE062_15535: ABC transporter ATP-binding protein [K15578; EC 7.3.2.4]
PE062_17175: ABC transporter ATP-binding protein [K15578; EC 7.3.2.4]
cydC (PE062_22130): thiol reductant ABC exporter subunit CydC [K16012]
cydD (PE062_22135): thiol reductant ABC exporter subunit CydD [K16013]
PE062_06730: ABC transporter ATP-binding protein [K16014]
PE062_02780: energy-coupling factor transporter transmembrane protein EcfT [K16783]
PE062_02775: ABC transporter ATP-binding protein [K16784; EC 7.6.2.-]
PE062_08740: ABC transporter substrate-binding protein [K17321]
PE062_08725: sugar ABC transporter permease [K17322]
PE062_08730: carbohydrate ABC transporter permease [K17323]
PE062_08715: ABC transporter ATP-binding protein [K17324]
PE062_08720: ABC transporter ATP-binding protein [K17325]
PE062_20560: ABC transporter ATP-binding protein [K18893]
PE062_14850: ABC transporter ATP-binding protein [K19340]
PE062_14855: ABC transporter permease [K19341]
PE062_03870: sulfate ABC transporter substrate-binding protein [K23163]
PE062_24065: ABC transporter permease [K23535]
PE062_24060: ABC transporter permease [K23536]
PE062_24070: ABC transporter ATP-binding protein [K23537]
PE062_06090: ABC transporter ATP-binding protein/permease [K24821]
